Sucrose metabolism in Youngiibacter fragilis 232.1

Class: Glycan biosynthesis. Proteins placed by automatic annotation (unreviewed entries).

Other members. Genes: T472_0203190 (V7IAU5)
